Leading strand synthesis

Organism: Leersia perrieri
Source: Plant Reactome R-LPE-9675815

Inferred computationally, by protein orthology, from the curated rice pathway; names of forms and residue numbers follow that pathway's proteins.

Parent pathway: DNA strand Elongation

Steps in order:

Step 1: Binding of RFC
Reaction: RNA primer:origin duplex:DNA primer + RFC heteropentamer → RFC heteropentamer:RNA primer:DNA primer:origin duplex
Takes place in: nucleoplasm
Where:
  RNA primer:origin duplex:DNA primer = complex of DNA primer, RNA primer:origin duplex:DNA polymerase alpha:primase complex
  RNA primer:origin duplex:DNA polymerase alpha:primase complex = complex of RNA primer, origin of replication, DNA polymerase alpha:primase
  DNA polymerase alpha:primase = complex of LPERR01G33130, LPERR12G06380, LPERR07G09480, Ghost homologue of POLA4
  RFC heteropentamer = complex of Homologues of RFC1, LPERR12G04250, LPERR02G28260, LPERR04G18050, LPERR03G31310
  Homologues of RFC1 = any of LPERR08G13060, LPERR11G14130
  RFC heteropentamer:RNA primer:DNA primer:origin duplex = complex of RFC heteropentamer, RNA primer:origin duplex:DNA primer
Follows, from another pathway: Synthesis of 20 nucelotide primer at origin (in DNA replication Initiation)
Leads to: step 2

Step 2: Formation of sliding clamp
Reaction: RFC heteropentamer:RNA primer:DNA primer:origin duplex + PCNA homotrimer + ATP → ADP + RFC heteropentamer:RNA primer:DNA primer:origin duplex:PCNA homotrimer
Takes place in: nucleoplasm
Where:
  PCNA homotrimer = complex of 3 LPERR02G30050
  RFC heteropentamer:RNA primer:DNA primer:origin duplex:PCNA homotrimer = complex of RFC heteropentamer, RNA primer:origin duplex:DNA primer, PCNA homotrimer
Leads to: step 3

Step 3: Dissociation of RFC after sliding clamp formation
Reaction: RFC heteropentamer:RNA primer:DNA primer:origin duplex:PCNA homotrimer → RFC heteropentamer + RNA primer:DNA primer:origin duplex:PCNA homotrimer
Takes place in: nucleoplasm
Where:
  RNA primer:DNA primer:origin duplex:PCNA homotrimer = complex of RNA primer:origin duplex:DNA primer, PCNA homotrimer
Leads to: step 4

Step 4: Formation of Processive complex
Reaction: RNA primer:DNA primer:origin duplex:PCNA homotrimer + DNA polymerase delta tetramer → Processive complex
Takes place in: nucleoplasm
Where:
  DNA polymerase delta tetramer = complex of Homologues of POLD1, LPERR03G02090, LPERR01G06240, Ghost homologue of POLD4
  Homologues of POLD1 = any of LPERR11G04730, LPERR11G04740
  Processive complex = complex of DNA polymerase delta tetramer, RNA primer:DNA primer:origin duplex:PCNA homotrimer
Leads on, in another pathway, to: Formation of Okazaki fragments (in Lagging strand synthesis)

Participating genes (14): LPERR01G06240, LPERR01G33130, LPERR02G28260, LPERR02G30050, LPERR03G02090, LPERR03G31310, LPERR04G18050, LPERR07G09480, LPERR08G13060, LPERR11G04730, LPERR11G04740, LPERR11G14130, LPERR12G04250, LPERR12G06380